CTP biosynthesis via de novo pathway in Borrelia crocidurae DOU

Class: Pyrimidine metabolism. Proteins placed by automatic annotation (unreviewed entries).

Sub-pathway: UDP from UMP (UMPK route)
Step 1 of 1: UMP kinase (EC 2.7.4.22). Genes: BCD_0569 (W5SIA0)
  UMP + ATP = UDP + ADP [RHEA:24400]

Sub-pathway: CTP from UDP
Step 2 of 2: CTP synthase (glutamine hydrolyzing) (EC 6.3.4.2). Genes: BCD_0573 (W5SHJ7)
  UTP + L-glutamine + ATP + H2O = CTP + L-glutamate + ADP + phosphate + 2 H(+) [RHEA:26426]
